Pathway: Inositol phosphate metabolism - Halorubrum ruber
KEGG pathway hss00562
Organism: Halorubrum ruber (Prokaryotes > Archaea > Methanobacteriota > Halorubrum)
Projected from a reference pathway through KEGG orthologs, so not all of it need apply to this organism.
Class: Metabolism > Carbohydrate metabolism

Reactions
1D-myo-Inositol 3-phosphate => myo-Inositol. 1D-myo-Inositol 3-phosphate + H2O <=> myo-Inositol + Orthophosphate (R01187, EC 3.1.3.25). Catalysed by myo-inositol-1(or 4)-monophosphatase: J7656_03450.
Inositol 1-phosphate => myo-Inositol. Inositol 1-phosphate + H2O <=> myo-Inositol + Orthophosphate (R01185, EC 3.1.3.25). Catalysed by myo-inositol-1(or 4)-monophosphatase: J7656_03450.
Glycerone phosphate => D-Glyceraldehyde 3-phosphate. D-Glyceraldehyde 3-phosphate <=> Glycerone phosphate (R01015, EC 5.3.1.1). Catalysed by triosephosphate isomerase (TIM): tpiA (J7656_12140).
myo-Inositol 4-phosphate => myo-Inositol. myo-Inositol 4-phosphate + H2O <=> myo-Inositol + Orthophosphate (R01186, EC 3.1.3.25). Catalysed by myo-inositol-1(or 4)-monophosphatase: J7656_03450.
